Organism: Solanum melongena
Source: EggplantCyc enzyme list, placed on PMN pathways by enzyme name (computationally predicted pathway/genome database)

Steps:
1. UDP-α-D-xylose + a (1→4)-β-D-xylan => UDP + a (1→4)-β-D-xylan (EC 2.4.2.24)
   enzyme: alpha-xylosyltransferase, encoded by SME2.5_02154.1_G00002.1, SME2.5_02758.1_G00009.1, SME2.5_03376.1_G00004.1, SME2.5_03695.1_G00001.1, SME2.5_03750.1_G00005.1, SME2.5_03750.1_G00006.1, SME2.5_04063.1_G00004.1, SME2.5_00789.1_G00020.1, SME2.5_00843.1_G00009.1, SME2.5_07802.1_G00002.1, SME2.5_01284.1_G00007.1
2. UDP-α-D-glucuronate + a (1→4)-β-D-xylan => a glucuronoxylan + UDP (EC 2.4.1)
   no enzyme is linked to this step in the database
3. UDP-β-L-arabinopyranose + a (1→4)-β-D-xylan => an arabinoxylan + UDP (EC 2.4.2)
   no enzyme is linked to this step in the database
   follows step 1

Genes (11): SME2.5_02154.1_G00002.1, SME2.5_02758.1_G00009.1, SME2.5_03376.1_G00004.1, SME2.5_03695.1_G00001.1, SME2.5_03750.1_G00005.1, SME2.5_03750.1_G00006.1, SME2.5_04063.1_G00004.1, SME2.5_00789.1_G00020.1, SME2.5_00843.1_G00009.1, SME2.5_07802.1_G00002.1, SME2.5_01284.1_G00007.1

Pathway name: xylan biosynthesis

Identifier: PWY-5800
Pathway class: Secondary Cell Wall
Linked pathways: UDP-α-D-xylose -> UDP-α-D-xylose biosynthesis
Evidence in the reference record: experimental
References: PMID 17944810

Summary (from the reference record of this pathway):
Xylans are a major group of hemicellulose present in the plant cell wall especially in the secondary cell wall and considered to be the second most abundant biopolymer in the plant kingdom. They consist of an β-(1- 4) linked D-xylosyl back bone partially substituted on C2 or C3 position with α- linked L-arabinose or acetyl esters or 4-O-methyl D-glucuronate or D-glucuronate. The ratio and type of substitution vary from plant to plant and even between cell types with in the same plant. While the primary cell walls of dicot plants have α-D-glucuronate (GlcA) and/or 4-O-methyl-α-D-glucuronate (4-O-Me-GlcA) residues as at O-2 of one out of every 6 to 12 xylosyl residue, the xylans in primary walls of grasses have abundant α-L-arabinofuranosyl side chains attached through (1-3) and (1-2) linkages and have only a small amount of glucuronosyl side chains[PMID 11469588].
